Pathway: Glycerolipid metabolism - Candidatus Phytoplasma australiense
KEGG pathway pal00561
Organism: Candidatus Phytoplasma australiense (Prokaryotes > Bacteria > Mycoplasmatota > Phytoplasma)
Genes are placed on KEGG's reference pathway by orthology. The organism may not use every step.
Class: Metabolism > Lipid metabolism

Reactions
- 1-Acyl-sn-glycerol 3-phosphate => Phosphatidate. Phosphatidate + CoA <=> 1-Acyl-sn-glycerol 3-phosphate + Acyl-CoA (R02241, EC 2.3.1.51). Catalysed by 1-acyl-sn-glycerol-3-phosphate acyltransferase: plsC (PA0086).
- Acyl phosphate + sn-Glycerol 3-phosphate => 1-Acyl-sn-glycerol 3-phosphate. Acyl phosphate + sn-Glycerol 3-phosphate <=> 1-Acyl-sn-glycerol 3-phosphate + Orthophosphate (R12241, EC 2.3.1.275). Catalysed by acyl phosphate:glycerol-3-phosphate acyltransferase: PA0266.
- Acyl-[acyl-carrier protein] => Acyl phosphate. Acyl-[acyl-carrier protein] + Orthophosphate <=> Acyl phosphate + Acyl-carrier protein (R12240, EC 2.3.1.274). Catalysed by phosphate acyltransferase: plsX (PA0632).
